Tetrahydrofolate biosynthesis in Solemya pervernicosa gill symbiont

Class: Cofactor biosynthesis. Proteins placed by automatic annotation (unreviewed entries).

Sub-pathway: 2-amino-4-hydroxy-6-hydroxymethyl-7,8-dihydropteridine diphosphate from 7,8-dihydroneopterin triphosphate
Step 3 of 4: dihydroneopterin aldolase (EC 4.1.2.25); 7,8-dihydroneopterin epimerase (EC 5.1.99.8). Genes: BOW53_10535 (A0A1T2L3M5)
  7,8-dihydroneopterin = 6-hydroxymethyl-7,8-dihydropterin + glycolaldehyde [RHEA:10540]
  7,8-dihydroneopterin = 7,8-dihydromonapterin [RHEA:45328]

Sub-pathway: 7,8-dihydrofolate from 2-amino-4-hydroxy-6-hydroxymethyl-7,8-dihydropteridine diphosphate and 4-aminobenzoate
Step 1 of 2: dihydropteroate synthase (EC 2.5.1.15). Genes: BOW53_02570 (A0A1T2L9F6)
  (7,8-dihydropterin-6-yl)methyl diphosphate + 4-aminobenzoate = 7,8-dihydropteroate + diphosphate [RHEA:19949]
Step 2 of 2: tetrahydrofolate synthase (EC 6.3.2.17); dihydrofolate synthase (EC 6.3.2.12). Genes: BOW53_06285 (A0A1T2L6X2)
  (6S)-5,6,7,8-tetrahydrofolyl-(gamma-L-Glu)(n) + L-glutamate + ATP = (6S)-5,6,7,8-tetrahydrofolyl-(gamma-L-Glu)(n+1) + ADP + phosphate + H(+) [RHEA:10580]
  7,8-dihydropteroate + L-glutamate + ATP = 7,8-dihydrofolate + ADP + phosphate + H(+) [RHEA:23584]
  10-formyltetrahydrofolyl-(gamma-L-Glu)(n) + L-glutamate + ATP = 10-formyltetrahydrofolyl-(gamma-L-Glu)(n+1) + ADP + phosphate + H(+) [RHEA:51904]
  (6R)-5,10-methylenetetrahydrofolyl-(gamma-L-Glu)(n) + L-glutamate + ATP = (6R)-5,10-methylenetetrahydrofolyl-(gamma-L-Glu)(n+1) + ADP + phosphate + H(+) [RHEA:51912]

Sub-pathway: 5,6,7,8-tetrahydrofolate from 7,8-dihydrofolate
Step 1 of 1: dihydrofolate reductase (EC 1.5.1.3). Genes: BOW53_14145 (A0A1T2L103)
  (6S)-5,6,7,8-tetrahydrofolate + NADP(+) = 7,8-dihydrofolate + NADPH + H(+) [RHEA:15009]

Not placed at a step:
Other members. Genes: BOW53_10540 (A0A1T2L3P9), BOW53_02090 (A0A1T2L9U9)
